One subsystem of EMBL GEMs Actinospica robiniae DSM 44927, a genome-scale metabolic model of Actinospica robiniae DSM 44927: 107 reactions and 130 genes.
The model file names no subsystems; reactions are grouped by the subsystem or pathway that their identifiers have in BiGG, VMH, KEGG or MetaCyc, so a group may be only a fragment of its pathway.

reaction | equation | compartment | EC | gene rule | PMID
S-Propane-1,2-diol facilitated transport | (S)-Propane-1,2-diol [extracellular space] ⇌ (S)-Propane-1,2-diol [cytosol] | several | - | WP_051450226.1 | -
Lacaldehyde reductase (S-propane-1,2-diol forming) | H+ + L-Lactaldehyde + Nicotinamide adenine dinucleotide - reduced ⇌ (S)-Propane-1,2-diol + Nicotinamide adenine dinucleotide | cytosol | 1.1.1.77 | WP_034263346.1 or WP_034263531.1 | -
2-dehydro-D-gluconate reductase (NADH) | H+ + Nicotinamide adenine dinucleotide - reduced + 2-Dehydro-D-gluconate → D-Gluconate + Nicotinamide adenine dinucleotide | cytosol | - | WP_051450437.1 | -
5-dehydro-D-gluconate reductase | 5-Dehydro-D-gluconate + H+ + Nicotinamide adenine dinucleotide phosphate - reduced ⇌ D-Gluconate + Nicotinamide adenine dinucleotide phosphate | cytosol | 1.1.1.69 | WP_034274276.1 | -
Gluconokinase | ATP + D-Gluconate → 6-Phospho-D-gluconate + ADP + H+ | cytosol | 2.7.1.12 | WP_034273969.1 or WP_084317272.1 | -
2-dehydro-D-gluconate reductase (NADPH) | H+ + Nicotinamide adenine dinucleotide phosphate - reduced + 2-Dehydro-D-gluconate → D-Gluconate + Nicotinamide adenine dinucleotide phosphate | cytosol | 1.1.1.215 | WP_051450437.1 | -
2hh24dd hydratase | H2O + 2-Hydroxyhepta-2-4-dienedioate → 2,4-Dihydroxyhept-2-enedioate | cytosol | - | WP_034269638.1 | -
2,4-dihydroxyhept-2-ene-1,7-dioic acid aldolase | 2,4-Dihydroxyhept-2-enedioate → Pyruvate + Succinic semialdehyde | cytosol | 4.1.2.52 | - | -
Methylisocitrate lyase | Methylisocitrate ⇌ Pyruvate + Succinate | cytosol | 4.1.3.30 | WP_034265864.1 | -
Propanoyl-CoA: succinate CoA-transferase | Propanoyl-CoA + Succinate → Propionate (n-C3:0) + Succinyl-CoA | cytosol | 2.8.3.1 | WP_084316020.1 | -
Propionate kinase | ADP + Propanoyl phosphate ⇌ ATP + Propionate (n-C3:0) | cytosol | 2.7.2.15 | WP_034262855.1 | -
Methylmalonyl-CoA mutase | Succinyl-CoA → (S)-Methylmalonyl-CoA | cytosol | - | WP_034268100.1 | -
Methylmalonyl-CoA epimerase | (R)-Methylmalonyl-CoA ⇌ (S)-Methylmalonyl-CoA | cytosol | 5.1.99.1 | WP_051451552.1 or WP_084316872.1 | -
Methylmalonyl-CoA mutase | Succinyl-CoA → (R)-Methylmalonyl-CoA | cytosol | 5.4.99.2 | WP_034268100.1 or (WP_034268502.1 and WP_034277326.1) | -
Arbutin 6-phosphate glucohydrolase | Arbutin 6-phosphate + H2O → D-Glucose 6-phosphate + Hydroquinone | cytosol | 3.2.1.86 | WP_034264358.1 or WP_051451885.1 | -
Phosphoglucomutase | D-Glucose 1-phosphate ⇌ D-Glucose 6-phosphate | cytosol | 5.4.2.5 | WP_034261527.1 or WP_034271623.1 or WP_084316292.1 | -
Alpha,alpha-trehalose-phosphate synthase (UDP-forming) | D-Glucose 6-phosphate + UDPglucose → H+ + Alpha,alpha'-Trehalose 6-phosphate + UDP | cytosol | 2.4.1.15 | WP_034266417.1 | -
Trehalose-6-phosphate hydrolase | H2O + Alpha,alpha'-Trehalose 6-phosphate → D-Glucose 6-phosphate + D-Glucose | cytosol | 3.2.1.93 | WP_034275940.1 | -
Xylose isomerase | D-Glucose ⇌ D-Fructose | cytosol | 5.3.1.5 | WP_034271211.1 | -
Hexokinase (D-fructose:ATP) | ATP + D-Fructose → ADP + D-Fructose 6-phosphate + H+ | cytosol | 2.7.1.4 | WP_034263628.1 or WP_034264356.1 or WP_034272966.1 or WP_084316076.1 | -
Mannose-6-phosphate isomerase | D-Mannose 6-phosphate ⇌ D-Fructose 6-phosphate | cytosol | 5.3.1.8 | WP_034269479.1 | -
Trehalose-phosphatase | H2O + Alpha,alpha'-Trehalose 6-phosphate → Phosphate + Trehalose | cytosol | 3.1.3.12 | WP_034263028.1 and WP_063628105.1 | -
Maltose trehalose isomerase | Trehalose ⇌ Maltose | cytosol | 5.4.99.16 | WP_034265382.1 or WP_034275940.1 | -
Amylomaltase (maltotriose) | Maltose + Maltotriose → D-Glucose + Maltotetraose | cytosol | 2.4.1.25 | WP_034268097.1 | -
Amylomaltase (maltotetraose) | Maltose + Maltotetraose → D-Glucose + Maltopentaose | cytosol | 2.4.1.25 | WP_034268097.1 | -
Amylomaltase (maltopentaose) | Maltose + Maltopentaose → D-Glucose + Maltohexaose | cytosol | 2.4.1.25 | WP_034268097.1 | -
Amylomaltase (maltohexaose) | Maltose + Maltohexaose → D-Glucose + Maltoheptaose | cytosol | 2.4.1.25 | WP_034268097.1 | -
Maltodextrin glucosidase (maltoheptaose) | H2O + Maltoheptaose → D-Glucose + Maltohexaose | cytosol | 3.2.1.20 | WP_034271187.1 or WP_051451737.1 | -
Maltodextrin glucosidase (maltohexaose) | H2O + Maltohexaose → D-Glucose + Maltopentaose | cytosol | 3.2.1.20 | WP_034271187.1 or WP_051451737.1 | -
Maltodextrin glucosidase (maltopentaose) | H2O + Maltopentaose → D-Glucose + Maltotetraose | cytosol | 3.2.1.74 | WP_034271187.1 or WP_051451737.1 | -
Maltodextrin glucosidase (maltotetraose) | H2O + Maltotetraose → D-Glucose + Maltotriose | cytosol | - | WP_034271187.1 or WP_051451737.1 | -
Maltodextrin glucosidase (maltotriose) | H2O + Maltotriose → D-Glucose + Maltose | cytosol | 3.2.1.20 | WP_034271187.1 or WP_051451737.1 | -
N-acetyl-D-glucosamine 1-phosphatase (periplasm) | N-Acetyl-D-glucosamine 1-phosphate + H2O → N-Acetyl-D-glucosamine + Phosphate | periplasm | 3.1.3.10 | - | -
N-acetylmuramate 6-phosphate hydrolase | N-acetylmuramate 6-phosphate + H2O → N-Acetyl-D-glucosamine 6-phosphate + D-Lactate | cytosol | 4.2.1.126 | WP_034264983.1 | -
N-acetylglucosamine-6-phosphate deacetylase | N-Acetyl-D-glucosamine 6-phosphate + H2O → Acetate + D-Glucosamine 6-phosphate | cytosol | 3.5.1.25 | WP_034266428.1 | -
Glucosamine-6-phosphate deaminase | D-Glucosamine 6-phosphate + H2O → D-Fructose 6-phosphate + Ammonium | cytosol | 3.5.99.6 | WP_034265116.1 or WP_051450868.1 | -
N-acetylmannosamine 6-phosphate epimerase | N-Acetyl-D-mannosamine 6-phosphate ⇌ N-Acetyl-D-glucosamine 6-phosphate | cytosol | 5.1.3.9 | - | -
Alcohol dehydrogenase (methanol) | Methanol + Nicotinamide adenine dinucleotide ⇌ Formaldehyde + H+ + Nicotinamide adenine dinucleotide - reduced | cytosol | 1.1.1.244 | - | -
Alcohol dehydrogenase (glycerol) | D-Glyceraldehyde + H+ + Nicotinamide adenine dinucleotide - reduced ⇌ Glycerol + Nicotinamide adenine dinucleotide | cytosol | 1.1.1.72 | WP_034269046.1 | -
Glycerol kinase | ATP + Glycerol → ADP + Glycerol 3-phosphate + H+ | cytosol | 2.7.1.30 | WP_034270735.1 or WP_034271867.1 or WP_051450427.1 | -
Glycerol-3-phosphatase | Glycerol 3-phosphate + H2O → Glycerol + Phosphate | cytosol | 3.1.3.21 | WP_034271623.1 | -
Aldehyde dehydrogenase (phenylacetaldehyde, NAD) | H2O + Nicotinamide adenine dinucleotide + Phenylacetaldehyde ⇌ 2 H+ + Nicotinamide adenine dinucleotide - reduced + Phenylacetic acid | cytosol | 1.2.1.5 | WP_084316679.1 | -
Phenylacetate-CoA ligase | ATP + Coenzyme A + Phenylacetic acid → AMP + Phenylacetyl-CoA + Diphosphate | cytosol | 6.2.1.30 | WP_034269897.1 | -
Ring 1,2-phenylacetyl-CoA epoxidase (NADPH) | H+ + Nicotinamide adenine dinucleotide phosphate - reduced + O2 + Phenylacetyl-CoA → H2O + Nicotinamide adenine dinucleotide phosphate + Ring 1,2-epoxyphenylacetyl-CoA | cytosol | - | WP_034265166.1 and WP_034265168.1 and WP_034265171.1 and WP_034265175.1 and WP_084317114.1 | -
Ring 1,2-epoxyphenylacetyl-CoA isomerase (oxepin-CoA forming) | Ring 1,2-epoxyphenylacetyl-CoA ⇌ 2-oxepin-2(3H)-ylideneacetyl-CoA | cytosol | - | WP_034268647.1 | -
Oxepin-CoA hydrolase/ 3-oxo-5,6-dehydrosuberyl-CoA semialdehyde dehydrogenase (NADP+) | 2-oxepin-2(3H)-ylideneacetyl-CoA + 2 H2O + Nicotinamide adenine dinucleotide phosphate → 3-oxo-5,6-dehydrosuberyl-CoA + 2 H+ + Nicotinamide adenine dinucleotide phosphate - reduced | cytosol | - | WP_034267460.1 | -
3-oxo-5,6-dehydrosuberyl-CoA thiolase | 3-oxo-5,6-dehydrosuberyl-CoA + Coenzyme A → 2,3-dehydroadipyl-CoA + Acetyl-CoA | cytosol | 2.3.1.223 | WP_034267454.1 and WP_034268647.1 | -
2,3-dehydroadipyl-CoA hydratase | 2,3-dehydroadipyl-CoA + H2O ⇌ (3S)-3-Hydroxyadipyl-CoA | cytosol | 4.2.1.17 | WP_034265241.1 | -
3-hydroxyadipyl-CoA dehydrogenase (NAD+) | (3S)-3-Hydroxyadipyl-CoA + Nicotinamide adenine dinucleotide ⇌ H+ + Nicotinamide adenine dinucleotide - reduced + 3-Oxoadipyl-CoA | cytosol | 1.1.1.35 | - | -
Aldehyde dehydrogenase (propanal, NADP) | H2O + Nicotinamide adenine dinucleotide phosphate + Propanal → 2 H+ + Nicotinamide adenine dinucleotide phosphate - reduced + Propionate (n-C3:0) | cytosol | - | WP_034260321.1 | -
Aldehyde dehydrogenase (butanal, NAD) | Butanal + H2O + Nicotinamide adenine dinucleotide → Butyrate (n-C4:0) + 2 H+ + Nicotinamide adenine dinucleotide - reduced | cytosol | - | WP_034268532.1 | -
Allantoate amidohydrolase | Allantoate + 2 H+ + 2 H2O → CO2 + 2 Ammonium + (-)-Ureidoglycolate | cytosol | 3.5.3.9 | WP_034276714.1 | -
N-acetyl-D-mannosamine kinase | N-Acetyl-D-mannosamine + ATP → N-Acetyl-D-mannosamine 6-phosphate + ADP + H+ | cytosol | 2.7.1.60 | WP_034263538.1 or WP_034271273.1 | -
L-arabinose isomerase | L-Arabinose ⇌ L-Ribulose | cytosol | 5.3.1.4 | WP_034272183.1 | -
L-ribulokinase (L-ribulose) | ATP + L-Ribulose → ADP + H+ + L-Ribulose 5-phosphate | cytosol | 2.7.1.16 | WP_051452234.1 | -
L-ribulose-phosphate 4-epimerase | L-Ribulose 5-phosphate ⇌ D-Xylulose 5-phosphate | cytosol | 5.1.3.4 | WP_051452233.1 | -
Arginine deiminase | L-Arginine + H2O → L-Citrulline + Ammonium | cytosol | 3.5.3.6 | WP_084317046.1 | -
6-phospho-beta-glucosidase | H2O + 6pgg c → D-Glucose 6-phosphate + D-Glucose | cytosol | - | WP_034264358.1 or WP_051451885.1 | -
3,5-cyclic-nucleotide phosphodiesterase | H2O + Cyclic diguanosine monophosphate → H+ + 5-Phosphoguanylyl(3->5)guanosine | cytosol | - | WP_034265798.1 or WP_034268073.1 or WP_034270098.1 or WP_034271381.1 or WP_051450757.1 or WP_051451088.1 or WP_051451089.1 or WP_051451561.1 or WP_051452021.1 | -
Cytidine hydrolase | Cytidine + H2O → Cytosine + D-Ribose | cytosol | 3.2.2.8 | WP_034275374.1 | -
Ribokinase | ATP + D-Ribose → ADP + H+ + Alpha-D-Ribose 5-phosphate | cytosol | 2.7.1.15 | WP_034262733.1 or WP_034264440.1 or WP_034271137.1 | -
Dihydroxyacetone phosphotransferase | Dihydroxyacetone + Phosphoenolpyruvate → Dihydroxyacetone phosphate + Pyruvate | cytosol | 2.7.1.121 | WP_034270034.1 and WP_034270037.1 and WP_034276371.1 and WP_034278060.1 and WP_051451276.1 | -
Rhamnulose-1-phosphate aldolase | L-Rhamnulose 1-phosphate ⇌ Dihydroxyacetone phosphate + L-Lactaldehyde | cytosol | 4.1.2.19 | - | -
Tagatose-bisphosphate aldolase | D-Tagatose 1,6-biphosphate ⇌ Dihydroxyacetone phosphate + Glyceraldehyde 3-phosphate | cytosol | 4.1.2.40 | WP_034261185.1 and WP_051450867.1 | -
Lactaldehyde dehydrogenase | H2O + L-Lactaldehyde + Nicotinamide adenine dinucleotide → 2 H+ + L-Lactate + Nicotinamide adenine dinucleotide - reduced | cytosol | 1.2.1.22 | WP_034260321.1 or WP_034268532.1 or WP_034269046.1 or WP_051451045.1 | -
D(-)-tartrate dehydratase | D-tartrate → H2O + Oxaloacetate | cytosol | 4.2.1.81 | WP_034265432.1 | -
2-methylcitrate synthase | H2O + Oxaloacetate + Propanoyl-CoA → 2-Methylcitrate + Coenzyme A + H+ | cytosol | 2.3.3.5 | - | -
2-methylcitrate dehydratase | 2-Methylcitrate → Cis-2-Methylaconitate + H2O | cytosol | 4.2.1.79 | - | -
2-methylisocitrate dehydratase | Cis-2-Methylaconitate + H2O ⇌ Methylisocitrate | cytosol | 4.2.1.99 | WP_034261453.1 | -
L-galactonate oxidoreductase | L-Galactonate + Nicotinamide adenine dinucleotide → H+ + Nicotinamide adenine dinucleotide - reduced + D-Tagaturonate | cytosol | 1.1.1. | WP_034261601.1 or WP_034262814.1 | -
Glucuronate isomerase (D-galacturonate) | D-Galacturonate ⇌ D-Tagaturonate | cytosol | 5.3.1.12 | - | -
A-galactosidase (melibiose) | H2O + Melibiose → D-Galactose + D-Glucose | cytosol | 3.2.1.22 | WP_034263688.1 or WP_034271187.1 or WP_034275404.1 or WP_051451737.1 | -
Galactokinase | ATP + D-Galactose ⇌ ADP + Alpha-D-Galactose 1-phosphate + H+ | cytosol | 2.7.1.6 | WP_034275412.1 | -
Glucarate dehydratase | D-Glucarate → 5-Dehydro-4-deoxy-D-glucarate + H2O | cytosol | 4.2.1.40 | WP_034269280.1 | -
5-dehydro-4-deoxyglucarate aldolase | 5-Dehydro-4-deoxy-D-glucarate → 2-Hydroxy-3-oxopropanoate + Pyruvate | cytosol | 4.1.2.20 | - | -
Hydroxypyruvate isomerase | Hydroxypyruvate ⇌ 2-Hydroxy-3-oxopropanoate | cytosol | 5.3.1.22 | - | -
Tartronate semialdehyde reductase | 2-Hydroxy-3-oxopropanoate + H+ + Nicotinamide adenine dinucleotide - reduced ⇌ (R)-Glycerate + Nicotinamide adenine dinucleotide | cytosol | 1.1.1.60 | WP_034263177.1 or WP_051450239.1 | -
Galactitol-1-phosphate dehydrogenase | Galactitol 1-phosphate + Nicotinamide adenine dinucleotide ⇌ H+ + Nicotinamide adenine dinucleotide - reduced + D-Tagatose 6-phosphate | cytosol | 1.1.1.251, 1.1.1. | WP_084315989.1 | -
Phosphofructokinase | ATP + D-Tagatose 6-phosphate → ADP + H+ + D-Tagatose 1,6-biphosphate | cytosol | 2.7.1.56 | WP_034261185.1 and WP_051450867.1 | -
Hydroxypyruvate reductase (NADH) | H+ + Hydroxypyruvate + Nicotinamide adenine dinucleotide - reduced → (R)-Glycerate + Nicotinamide adenine dinucleotide | cytosol | 1.1.1.81 | WP_051450437.1 | -
Hydroxypyruvate reductase (NADPH) | H+ + Hydroxypyruvate + Nicotinamide adenine dinucleotide phosphate - reduced → (R)-Glycerate + Nicotinamide adenine dinucleotide phosphate | cytosol | 1.1.1.81 | WP_051450437.1 | -
Ketoinositol reductase | Myo-Inositol + Nicotinamide adenine dinucleotide phosphate ⇌ H+ + Nicotinamide adenine dinucleotide phosphate - reduced + 2-Inosose | cytosol | - | WP_034261608.1 or WP_034264027.1 | -
B-galactosidase | H2O + Lactose → D-Galactose + D-Glucose | cytosol | 3.2.1.23 | WP_034260277.1 or WP_034263518.1 or WP_034264786.1 or WP_034269406.1 or WP_034272103.1 or WP_084316104.1 | -
B-galactosidase | H2O + Lactose → D-Galactose + D-Glucose | periplasm | 3.2.1.23 | WP_084316045.1 or WP_084316104.1 | -
Phosphoglycolate phosphatase | 2-Phosphoglycolate + H2O → Glycolate + Phosphate | cytosol | 3.1.3.18 | WP_034272950.1 or WP_034278088.1 or WP_084316738.1 | -
Glycolate oxidase | Glycolate + Ubiquinone-8 → Glyoxylate + Ubiquinol-8 | cytosol | - | WP_034265001.1 | -
Glycolate oxidase | Glycolate + Menaquinone 8 → Glyoxylate + Menaquinol 8 | cytosol | - | WP_034265001.1 | -
Glycolate oxidase | 2-Demethylmenaquinone 8 + Glycolate → 2-Demethylmenaquinol 8 + Glyoxylate | cytosol | - | WP_034265001.1 | -
Phosphomannomutase | D-Mannose 1-phosphate ⇌ D-Mannose 6-phosphate | cytosol | 5.4.2.8 | WP_034266035.1 or WP_034270166.1 or WP_051451621.1 or WP_084317167.1 | -
Mannose 6-phosphate phosphatase | H2O + D-Mannose 6-phosphate → D-Mannose + Phosphate | cytosol | - | WP_084316350.1 | -
Hexokinase (D-mannose:ATP) | ATP + D-Mannose → ADP + H+ + D-Mannose 6-phosphate | cytosol | 2.7.1.7 | WP_034272966.1 | -
Phosphopentomutase 2 (deoxyribose) | 2-Deoxy-D-ribose 1-phosphate ⇌ 2-Deoxy-D-ribose 5-phosphate | cytosol | 5.4.2.7 | - | -
Deoxyribose-phosphate aldolase | 2-Deoxy-D-ribose 5-phosphate → Acetaldehyde + Glyceraldehyde 3-phosphate | cytosol | 4.1.2.4 | WP_034271734.1 or WP_084317189.1 | -
Aldehyde dehydrogenase (acetaldehyde, NAD) | Acetaldehyde + H2O + Nicotinamide adenine dinucleotide → Acetate + 2 H+ + Nicotinamide adenine dinucleotide - reduced | cytosol | 1.2.1.5 | WP_034260321.1 or WP_034263346.1 or WP_034268532.1 or WP_034271271.1 or WP_051451045.1 | -
Aldehyde dehydrogenase (acetaldehyde, NADP) | Acetaldehyde + H2O + Nicotinamide adenine dinucleotide phosphate → Acetate + 2 H+ + Nicotinamide adenine dinucleotide phosphate - reduced | cytosol | 1.2.1.5 | WP_034260321.1 | -
Phosphate acetyltransferase | Phosphate + Propanoyl-CoA → Coenzyme A + Propanoyl phosphate | cytosol | 2.3.1.8 | - | -
L-rhamnose isomerase | L-Rhamnose ⇌ L-Rhamnulose | cytosol | 5.3.1.14 | WP_034264835.1 | -
Rhamnulokinase | ATP + L-Rhamnulose → ADP + H+ + L-Rhamnulose 1-phosphate | cytosol | 2.7.1.5 | WP_034264842.1 | -
Sucrose hydrolyzing enzyme | H2O + Sucrose → D-Fructose + D-Glucose | cytosol | 3.2.1.48 | - | -
Taurine dioxygenase | 2-Oxoglutarate + O2 + Taurine → Aminoacetaldehyde + CO2 + H+ + Sulfite + Succinate | cytosol | 1.14.11.17 | WP_034263343.1 or WP_034270563.1 | -
UDPglucose 4-epimerase | UDPglucose ⇌ UDPgalactose | cytosol | 5.1.3.2 | WP_034267392.1 or WP_034269297.1 or WP_034271053.1 or WP_034271808.1 or WP_034274395.1 or WP_051451433.1 or WP_084316814.1 | -
Uridine hydrolase | H2O + Uridine → D-Ribose + Uracil | cytosol | 3.2.2.3 | WP_034275374.1 | -
3-methyl-2-oxopentanoate dehydrogenase (ferredoxin) | (S)-3-Methyl-2-oxopentanoate + Coenzyme A + Ferredoxin (oxidized form 4:2) ⇌ CO2 + H+ + 2-Methylbutanoyl-CoA + Ferredoxin (reduced form 4:2) | cytosol | - | - | -
Xylose isomerase | D-Xylose ⇌ D-Xylulose | cytosol | 5.3.1.5 | WP_034271211.1 | -
Xylulokinase | ATP + D-Xylulose → ADP + H+ + D-Xylulose 5-phosphate | cytosol | 2.7.1.17 | WP_034271214.1 or WP_051452116.1 | -
Formyl-CoA Transferase | Formyl-CoA + Oxalate ⇌ Formate + Oxalyl-CoA | cytosol | 2.8.3.16 | WP_051451887.1 | -
Oxalyl-CoA decarboxylase | H+ + Oxalyl-CoA → CO2 + Formyl-CoA | cytosol | 4.1.1.8 | - | -

Genes: WP_051450226.1, WP_051450437.1, WP_034269638.1, WP_034274276.1, WP_034264358.1, WP_051451885.1, WP_034264983.1, WP_034266428.1, WP_034269046.1, WP_084316679.1, WP_034260321.1, WP_034263346.1, WP_034268532.1, WP_034271271.1, WP_051451045.1, WP_034276714.1, WP_034268097.1, WP_034263538.1, WP_034271273.1, WP_034272183.1, WP_084317046.1, WP_034265798.1, WP_034268073.1, WP_034270098.1, WP_034271381.1, WP_051450757.1, WP_051451088.1, WP_051451089.1, WP_051451561.1, WP_051452021.1, WP_034275374.1, WP_034265241.1, WP_034270034.1, WP_034270037.1, WP_034276371.1, WP_034278060.1, WP_051451276.1, WP_034271734.1, WP_084317189.1, WP_034265432.1, WP_051451887.1, WP_034271623.1, WP_034265116.1, WP_051450868.1, WP_034261601.1, WP_034262814.1, WP_034275412.1, WP_034263688.1, WP_034271187.1, WP_034275404.1, WP_051451737.1, WP_034269280.1, WP_084315989.1, WP_034265001.1, WP_034270735.1, WP_034271867.1, WP_051450427.1, WP_034273969.1, WP_084317272.1, WP_034272966.1, WP_034263628.1, WP_034264356.1, WP_084316076.1, WP_034261608.1, WP_034264027.1, WP_034260277.1, WP_034263518.1, WP_034264786.1, WP_034269406.1, WP_034272103.1, WP_084316104.1, WP_084316045.1, WP_034263531.1, WP_034269479.1, WP_034265864.1, WP_034261453.1, WP_051451552.1, WP_084316872.1, WP_034268100.1, WP_034268502.1, WP_034277326.1, WP_084316350.1, WP_034265382.1, WP_034275940.1, WP_034267460.1, WP_034267454.1, WP_034268647.1, WP_034265166.1, WP_034265168.1, WP_034265171.1, WP_034265175.1, WP_084317114.1, WP_034269897.1, WP_034261185.1, WP_051450867.1, WP_034272950.1, WP_034278088.1, WP_084316738.1, WP_034261527.1, WP_084316292.1, WP_034266035.1, WP_034270166.1, WP_051451621.1, WP_084317167.1, WP_034262855.1, WP_084316020.1, WP_034262733.1, WP_034264440.1, WP_034271137.1, WP_051452234.1, WP_051452233.1, WP_034264835.1, WP_034264842.1, WP_034263343.1, WP_034270563.1, WP_034263028.1, WP_063628105.1, WP_034266417.1, WP_034263177.1, WP_051450239.1, WP_034267392.1, WP_034269297.1, WP_034271053.1, WP_034271808.1, WP_034274395.1, WP_051451433.1, WP_084316814.1, WP_034271211.1, WP_034271214.1, WP_051452116.1

Subsystem: Alternate Carbon Metabolism